Lipopolysaccharide biosynthesis - Pseudomonas qingdaonensis
KEGG pathway pqi00540
Organism: Pseudomonas qingdaonensis (Prokaryotes > Bacteria > other Gammaproteobacteria > Pseudomonas)
Projected from a reference pathway through KEGG orthologs, so not all of it need apply to this organism.
Only part of this genome's gene assignments is listed here.
Class: Metabolism > Glycan biosynthesis and metabolism

KDO2-lipid A biosynthesis, Raetz pathway, LpxL-LpxM type (module M00060, partly present)
1) UDP-N-acetyl-alpha-D-glucosamine => UDP-3-O-(3-hydroxytetradecanoyl)-N-acetylglucosamine. (3R)-3-Hydroxytetradecanoyl-[acyl-carrier protein] + UDP-N-acetyl-alpha-D-glucosamine <=> Acyl-carrier protein + UDP-3-O-(3-hydroxytetradecanoyl)-N-acetylglucosamine (R04567, EC 2.3.1.129). Catalysed by UDP-N-acetylglucosamine acyltransferase: lpxA (KH389_06000).
2) UDP-3-O-(3-hydroxytetradecanoyl)-N-acetylglucosamine => UDP-3-O-(3-hydroxytetradecanoyl)-D-glucosamine. UDP-3-O-(3-hydroxytetradecanoyl)-N-acetylglucosamine + H2O <=> UDP-3-O-(3-hydroxytetradecanoyl)-D-glucosamine + Acetate (R04587, EC 3.5.1.108). Catalysed by UDP-3-O-[3-hydroxymyristoyl] N-acetylglucosamine deacetylase: KH389_21975.
3) UDP-3-O-(3-hydroxytetradecanoyl)-D-glucosamine => UDP-2,3-bis(3-hydroxytetradecanoyl)glucosamine. UDP-3-O-(3-hydroxytetradecanoyl)-D-glucosamine + (3R)-3-Hydroxytetradecanoyl-[acyl-carrier protein] <=> UDP-2,3-bis(3-hydroxytetradecanoyl)glucosamine + Acyl-carrier protein (R04550, EC 2.3.1.191). Catalysed by UDP-3-O-[3-hydroxymyristoyl] glucosamine N-acyltransferase: lpxD (KH389_05990).
4) UDP-2,3-bis(3-hydroxytetradecanoyl)glucosamine => Lipid X. UDP-2,3-bis(3-hydroxytetradecanoyl)glucosamine + H2O <=> UMP + Lipid X (R04549, EC 3.6.1.54). Catalysed by UDP-2,3-diacylglucosamine hydrolase: lpxH (KH389_09720).
5) UDP-2,3-bis(3-hydroxytetradecanoyl)glucosamine + Lipid X => Lipid A disaccharide. UDP-2,3-bis(3-hydroxytetradecanoyl)glucosamine + Lipid X <=> UDP + Lipid A disaccharide (R04606, EC 2.4.1.182). Catalysed by lipid-A-disaccharide synthase: lpxB (KH389_06005).
6) Lipid A disaccharide => 2,3,2'3'-Tetrakis(3-hydroxytetradecanoyl)-D-glucosaminyl-1,6-beta-D-glucosamine 1,4'-bisphosphate. ATP + Lipid A disaccharide <=> ADP + 2,3,2'3'-Tetrakis(3-hydroxytetradecanoyl)-D-glucosaminyl-1,6-beta-D-glucosamine 1,4'-bisphosphate (R04657, EC 2.7.1.130). Catalysed by tetraacyldisaccharide 4'-kinase: KH389_19375.
7) 2,3,2'3'-Tetrakis(3-hydroxytetradecanoyl)-D-glucosaminyl-1,6-beta-D-glucosamine 1,4'-bisphosphate => 3-Deoxy-D-manno-octulosonyl-lipid IV(A). 2,3,2'3'-Tetrakis(3-hydroxytetradecanoyl)-D-glucosaminyl-1,6-beta-D-glucosamine 1,4'-bisphosphate + CMP-3-deoxy-D-manno-octulosonate <=> 3-Deoxy-D-manno-octulosonyl-lipid IV(A) + CMP (R04658, EC 2.4.99.12). Catalysed by 3-deoxy-D-manno-octulosonic-acid transferase: waaA (KH389_02280).
8) 3-Deoxy-D-manno-octulosonyl-lipid IV(A) => KDO2-lipid IVA. 3-Deoxy-D-manno-octulosonyl-lipid IV(A) + CMP-3-deoxy-D-manno-octulosonate <=> KDO2-lipid IVA + CMP (R05074, EC 2.4.99.13). Catalysed by 3-deoxy-D-manno-octulosonic-acid transferase: waaA.
9) KDO2-lipid IVA => Lauroyl-KDO2-lipid IV(A). Dodecanoyl-[acyl-carrier protein] + KDO2-lipid IVA <=> Lauroyl-KDO2-lipid IV(A) + Acyl-carrier protein (R05146, EC 2.3.1.241). Catalysed by Kdo2-lipid IVA lauroyltransferase/acyltransferase: KH389_00085, KH389_20040.
10) Lauroyl-KDO2-lipid IV(A) => KDO2-lipid A. Reaction R05075.

Further reactions
1-Dephospho-KDO2-lipid A => 1-PEtN-KDO2-lipid A. Phosphatidylethanolamine + 1-Dephospho-KDO2-lipid A <=> Diacylglycerol + 1-PEtN-KDO2-lipid A (R12202, EC 2.7.8.43). Catalysed by lipid A ethanolaminephosphotransferase: KH389_07480.
KDO2-lipid A => KDO2-lipid A 1-(2-aminoethyl diphosphate). Phosphatidylethanolamine + KDO2-lipid A <=> Diacylglycerol + KDO2-lipid A 1-(2-aminoethyl diphosphate) (R11555, EC 2.7.8.43). Catalysed by lipid A ethanolaminephosphotransferase: KH389_07480.
KDO2-lipid A 1-(2-aminoethyl diphosphate) => KDO2-lipid A 1,4'-bis(2-aminoethyl diphosphate). Phosphatidylethanolamine + KDO2-lipid A 1-(2-aminoethyl diphosphate) <=> Diacylglycerol + KDO2-lipid A 1,4'-bis(2-aminoethyl diphosphate) (R11557, EC 2.7.8.43). Catalysed by lipid A ethanolaminephosphotransferase: KH389_07480.
KDO2-lipid A => (S)-2-Hydroxymyristate-modified lipid A. KDO2-lipid A + 2-Oxoglutarate + Oxygen <=> (S)-2-Hydroxymyristate-modified lipid A + Succinate + CO2 (R12210, EC 1.14.11.-). Catalysed by beta-hydroxylase: lpxO (KH389_11900).
Octadecanoyl-[acyl-carrier protein] + H. pylori KDO2-lipid IVA <=> Stearoyl-KDO2-lipid IVA + Acyl-carrier protein (R12193, EC 2.3.1.-). Catalysed by Kdo2-lipid IVA lauroyltransferase/acyltransferase: KH389_00085, KH389_20040.
3-Deoxy-D-manno-octulosonyl-lipid IV(A) + CMP-3-deoxy-D-manno-octulosonate <=> Di[3-deoxy-D-manno-octulosonyl]-lipid IV(A) + CMP (R06285, EC 2.4.99.13). Catalysed by 3-deoxy-D-manno-octulosonic-acid transferase: waaA.

Other genes on the map
waaC (KH389_24955): lipopolysaccharide heptosyltransferase I [K02841; EC 2.4.99.23]
waaF (KH389_24960): lipopolysaccharide heptosyltransferase II [K02843; EC 2.4.99.24]
KH389_24950: glycosyltransferase family 4 protein [K02844; EC 2.4.1.-]
rfaP (KH389_24945): lipopolysaccharide core heptose(I) kinase RfaP [K02848; EC 2.7.1.235]
